# Mannose type O-glycan biosynthesis - Dermacoccus nishinomiyaensis
KEGG pathway dni00515
Organism: Dermacoccus nishinomiyaensis (Prokaryotes > Bacteria > Actinomycetota > Dermacoccus)
Projected from a reference pathway through KEGG orthologs, so not all of it need apply to this organism.
Class: Metabolism > Glycan biosynthesis and metabolism

Biosynthesis of mammalian O-mannosyl glycans is initiated by the transfer of mannose from mannose-P-Dol to serine or threonine residue, followed by extensions with N-acetylglucosamine (GlcNAc) and galactose (Gal) to generate core M1, M2 and M3 glycans. Core M1 and M2 glycans can then be further attached by fucose residues, sialic acid terminals and sulfatded glucuroinc acid terminals. Core M3 glycan is involved in the synthesis of alpha-dystroglycan, a heavily glycosylated protein found in muscle and brain tissues. Core M3 glycan contains a tandem repeat of ribitol 5-phosphate (Rbo5P) and -alpha3-GlcA-beta3-Xyl- repeating structures. Defects of genes encoding core glycans and modified core M3 glycans are associated with various congenital diseases, such as muscular dystrophies caused by reduced O-mannosylation of alpha-dystroglycan in skeletal muscles.

Reactions:
  Dolichyl phosphate D-mannose + [Protein]-L-serine => (Man)1 (Ser/Thr)1. Dolichyl phosphate D-mannose + [Protein]-L-serine <=> Dolichyl phosphate + G13027 (R07620, EC 2.4.1.109). Catalysed by dolichyl-phosphate-mannose-protein mannosyltransferase: HX89_11350.
